Organism: Malus domestica
Source: MapMan bin assignment (PLAZA 5.0)

Genes assigned to this bin (1):
- MD04G1022200

MapMan bin: Cell cycle organisation > mitosis and meiosis > meiotic recombination > meiotic double strand break initiation > accessory protein (PRD1/MEI1)
Identifier: 13.3.5.2.2
Parent bin: Cell cycle organisation > mitosis and meiosis > meiotic recombination > meiotic double strand break initiation
